Pathway: Two-component system - Methanopyrus kandleri
KEGG pathway mka02020
Organism: Methanopyrus kandleri (Prokaryotes > Archaea > Methanobacteriota > Methanopyrus)
Genes are placed on KEGG's reference pathway by orthology. The organism may not use every step.
Class: Environmental Information Processing > Signal transduction

Two-component signal transduction systems enable bacteria to sense, respond, and adapt to changes in their environment or in their intracellular state. Each two-component system consists of a sensor protein-histidine kinase (HK) and a response regulator (RR). In the prototypical two-component pathway, the sensor HK phosphorylates its own conserved His residue in response to a signal(s) in the environment. Subsequently, the phosphoryl group of HK is transferred onto a specific Asp residue on the RR. The activated RR can then effect changes in cellular physiology, often by regulating gene expression. Two-component pathways thus often enable cells to sense and respond to stimuli by inducing changes in transcription.

Genes:
  pstS (MK1690): ABC-type phosphate transport system, periplasmic component [K02040]
  citG_1 (MK0196): Triphosphoribosyl-dephospho-CoA synthetase [K05966; EC 2.4.2.52]
  citG_2 (MK0876): Triphosphoribosyl-dephospho-CoA synthetase [K05966; EC 2.4.2.52]
  MK0054: Nitrogen regulatory protein PII [K04751]
  MK1087: Nitrogen regulatory protein PII homolog [K04751]
  glnA (MK0338): Glutamine synthase [K01915; EC 6.3.1.2]
  MK1378: Acetyl-CoA acetyltransferase [K00626; EC 2.3.1.9]
